# Protein biosynthesis > translation initiation

Organism: Magnolia biondii
Source: MapMan bin assignment (PLAZA 5.0)

Protein biosynthesis > translation initiation > Pre-Initiation Complex (PIC) module (42):
MBI13_g01673_MAGBIO, MBI01_g38806_MAGBIO, MBI04_g14937_MAGBIO, MBI06_g08188_MAGBIO, MBI19_g28098_MAGBIO, MBI18_g28929_MAGBIO, MBI12_g33070_MAGBIO, MBI06_g04293_MAGBIO, MBI19_g25359_MAGBIO, MBI07_g11385_MAGBIO, MBI19_g36230_MAGBIO, MBI19_g19945_MAGBIO, MBI01_g01361_MAGBIO, MBI01_g38809_MAGBIO, MBI15_g32290_MAGBIO, MBI06_g42584_MAGBIO, MBI05_g35174_MAGBIO, MBI19_g21275_MAGBIO, MBI07_g08903_MAGBIO, MBI10_g03527_MAGBIO, MBI03_g35442_MAGBIO, MBI01_g01189_MAGBIO, MBI16_g21185_MAGBIO, MBI11_g04859_MAGBIO, MBI06_g32166_MAGBIO,
MBI16_g23769_MAGBIO, MBI16_g18433_MAGBIO, MBI17_g38311_MAGBIO, MBI01_g15706_MAGBIO, MBI13_g01615_MAGBIO, MBI02_g21868_MAGBIO, MBI13_g00890_MAGBIO, MBI18_g14134_MAGBIO, MBI03_g13102_MAGBIO, MBI05_g00409_MAGBIO, MBI16_g39619_MAGBIO, MBI03_g31840_MAGBIO, MBI17_g38313_MAGBIO, MBI15_g32294_MAGBIO, MBI14_g13886_MAGBIO, MBI07_g06132_MAGBIO, MBI13_g01689_MAGBIO

Protein biosynthesis > translation initiation > mRNA loading (13):
- MBI04_g35659_MAGBIO
- MBI10_g30721_MAGBIO
- MBI15_g27183_MAGBIO
- MBI14_g09471_MAGBIO
- MBI04_g13682_MAGBIO
- MBI04_g34116_MAGBIO
- MBI01_g28997_MAGBIO
- MBI04_g42206_MAGBIO
- MBI10_g31499_MAGBIO
- MBI01_g16600_MAGBIO
- MBI15_g07477_MAGBIO
- MBI01_g25636_MAGBIO
- MBI01_g16601_MAGBIO

Protein biosynthesis > translation initiation > eIF2A-eIF5B initiator tRNA carrier complex (2):
MBI11_g23940_MAGBIO, MBI14_g25242_MAGBIO

Identifier: 17.4
Parent bin: Protein biosynthesis
Child terms with annotated genes: Protein biosynthesis > translation initiation > Pre-Initiation Complex (PIC) module (42); Protein biosynthesis > translation initiation > mRNA loading (13); Protein biosynthesis > translation initiation > eIF2A-eIF5B initiator tRNA carrier complex (2)
